Campylobacter blaseri LMG 30333

Carbohydrate-active enzymes of this genome, by CAZy family (locus or protein name [GenBank protein]).
Taxonomy ID: 2042961
Lineage: cellular organisms; Bacteria; Pseudomonadati; Campylobacterota; Epsilonproteobacteria; Campylobacterales; Campylobacteraceae; Campylobacter
Glycoside Hydrolases (GH) in 3 proteins; GlycosylTransferases (GT) in 20 proteins; Carbohydrate Esterases (CE) in 1 proteins; Carbohydrate-Binding Modules (CBM) in 1 proteins

GH23
  CBLAS_1244 (SlT) [QKF86416.1]
  CBLAS_0362 [QKF85569.1]
GH23+CBM50+CBM50
  CBLAS_1264 (MltD) [QKF86436.1]
GT2
  CBLAS_1488 [QKF86649.1]
  CBLAS_1160 [QKF86333.1]
  CBLAS_1487 [QKF86648.1]
  CBLAS_1147 [QKF86320.1]
  CBLAS_0724 [QKF85913.1]
GT4
  CBLAS_0720 [QKF85910.1]
  CBLAS_1145 [QKF86318.1]
GT9
  CBLAS_1151 [QKF86324.1]
  CBLAS_1143 (WaaF) [QKF86316.1]
  CBLAS_1146 [QKF86319.1]
GT19
  CBLAS_0216 (LpxB) [QKF85426.1]
GT28
  CBLAS_0823 (MurG) [QKF86010.1]
GT30
  CBLAS_0562 (KdtA) [QKF85755.1]
GT51
  CBLAS_0950 (PbpB) [QKF86135.1]
  CBLAS_0580 (PbpA) [QKF85773.1]
GT66
  CBLAS_0330 (PglB) [QKF85538.1]
GT119
  CBLAS_1289 (RodA) [QKF86461.1]
  CBLAS_0822 (FtsW) [QKF86009.1]
GT121
  CBLAS_1149 [QKF86322.1]
GT133
  CBLAS_0719 [QKF85909.1]
CE11
  CBLAS_1505 (LpxC) [QKF86666.1]